A KEGG organism pathway
Organism: Paenibacillus rhizovicinus (Prokaryotes > Bacteria > Bacilli > Paenibacillus)
Projected from a reference pathway through KEGG orthologs, so not all of it need apply to this organism.

[Reaction sequence 1]
(1) D-Glucose 1-phosphate => dTDP-glucose. dTTP + D-Glucose 1-phosphate <=> Diphosphate + dTDP-glucose (R02328, EC 2.7.7.24). Catalysed by glucose-1-phosphate thymidylyltransferase: GZH47_12270, GZH47_23170.
(2) dTDP-glucose => dTDP-4-oxo-6-deoxy-D-glucose. dTDP-glucose <=> dTDP-4-oxo-6-deoxy-D-glucose + H2O (R06513, EC 4.2.1.46). Catalysed by dTDP-glucose 4,6-dehydratase: rfbB (GZH47_12260), rfbB (GZH47_12340).
(3) dTDP-4-oxo-6-deoxy-D-glucose <=> dTDP-4-dehydro-beta-L-rhamnose (R06514, EC 5.1.3.13). Catalysed by dTDP-4-dehydrorhamnose 3,5-epimerase: rfbC (GZH47_12265), rfbC (GZH47_12345).
(4) dTDP-4-dehydro-beta-L-rhamnose => dTDP-L-rhamnose. dTDP-L-rhamnose + NADP+ <=> dTDP-4-dehydro-beta-L-rhamnose + NADPH + H+ (R02777, EC 1.1.1.133). Catalysed by dTDP-4-dehydrorhamnose reductase: rfbD (GZH47_12255), rfbD (GZH47_12335), GZH47_23245.

Name of this pathway: Polyketide sugar unit biosynthesis - Paenibacillus rhizovicinus
KEGG pathway prz00523
Class: Metabolism > Metabolism of terpenoids and polyketides

[Modules complete in this genome]
  dTDP-L-Rha biosynthesis, Glc-1P => dTDP-L-Rha (M00793)
